# Galactose metabolism - Pseudomonas azerbaijanorientalis
KEGG pathway paze00052
Organism: Pseudomonas azerbaijanorientalis (Prokaryotes > Bacteria > other Gammaproteobacteria > Pseudomonas)
The steps and any description are KEGG's general ones. This genome's genes are matched to them by orthology.
Class: Metabolism > Carbohydrate metabolism

Galactonate degradation, De Ley-Doudoroff pathway, galactonate => glycerate-3P (module M00552, complete in this genome):
Step 1: D-Galactonate => 2-Dehydro-3-deoxy-D-galactonate. D-Galactonate <=> 2-Dehydro-3-deoxy-D-galactonate + H2O (R03033, EC 4.2.1.6). Catalysed by galactonate dehydratase: dgoD (KSS91_07485).
Step 2: 2-Dehydro-3-deoxy-D-galactonate => 2-Dehydro-3-deoxy-6-phospho-D-galactonate. ATP + 2-Dehydro-3-deoxy-D-galactonate <=> ADP + 2-Dehydro-3-deoxy-6-phospho-D-galactonate (R03387, EC 2.7.1.58). Catalysed by 2-dehydro-3-deoxygalactonokinase: KSS91_07475.
Step 3: 2-Dehydro-3-deoxy-6-phospho-D-galactonate => D-Glyceraldehyde 3-phosphate. 2-Dehydro-3-deoxy-6-phospho-D-galactonate <=> Pyruvate + D-Glyceraldehyde 3-phosphate (R01064, EC 4.1.2.21). Catalysed by 2-dehydro-3-deoxyphosphogalactonate aldolase: KSS91_07480.
Step 4: D-Glyceraldehyde 3-phosphate => 3-Phospho-D-glyceroyl phosphate. D-Glyceraldehyde 3-phosphate + Orthophosphate + NAD+ <=> 3-Phospho-D-glyceroyl phosphate + NADH + H+ (R01061, EC 1.2.1.12). Catalysed by glyceraldehyde 3-phosphate dehydrogenase (phosphorylating): KSS91_09250, gap (KSS91_22830).
Step 5: 3-Phospho-D-glyceroyl phosphate => 3-Phospho-D-glycerate. ATP + 3-Phospho-D-glycerate <=> ADP + 3-Phospho-D-glyceroyl phosphate (R01512, EC 2.7.2.3). Catalysed by phosphoglycerate kinase: KSS91_26865.

Galactose degradation, Leloir pathway, galactose => alpha-D-glucose-1P (module M00632, partly present):
Step 1: D-Galactose <=> alpha-D-Galactose (R10619, EC 5.1.3.3). Catalysed by aldose 1-epimerase: KSS91_16375.
Step 2: alpha-D-Galactose => alpha-D-Galactose 1-phosphate. Reaction R01092. No gene is listed for this step.
Step 3: alpha-D-Galactose 1-phosphate + UDP-glucose <=> UDP-alpha-D-galactose + D-Glucose 1-phosphate. Reaction R00955. No gene is listed for this step.
Step 4: UDP-alpha-D-galactose <=> UDP-glucose. UDP-glucose <=> UDP-alpha-D-galactose (R00291, EC 5.1.3.2). Catalysed by UDP-glucose 4-epimerase: galE (KSS91_09395), KSS91_25725.

Further reactions:
  alpha-D-Glucose <=> alpha-D-Glucose 6-phosphate. ATP + alpha-D-Glucose <=> ADP + alpha-D-Glucose 6-phosphate (R01786, EC 2.7.1.2). Catalysed by glucokinase: KSS91_22820.
  D-Glucose 1-phosphate <=> UDP-glucose. UTP + D-Glucose 1-phosphate <=> Diphosphate + UDP-glucose (R00289, EC 2.7.7.9). Catalysed by UTP--glucose-1-phosphate uridylyltransferase: galU (KSS91_09390), galU (KSS91_13265).
  D-Glucose 1-phosphate <=> alpha-D-Glucose 6-phosphate (R00959, EC 5.4.2.2). Catalysed by phosphoglucomutase: pgm (KSS91_14000); phosphomannomutase / phosphoglucomutase: KSS91_00120.

Modules complete in this genome:
  Galactonate degradation, De Ley-Doudoroff pathway, galactonate => glycerate-3P (M00552)
